# Ribosome biogenesis in eukaryotes - Bombiscardovia nodaiensis
KEGG pathway bnk03008
Organism: Bombiscardovia nodaiensis (Prokaryotes > Bacteria > Actinomycetota > Bombiscardovia)
Genes are placed on KEGG's reference pathway by orthology. The organism may not use every step.
Only part of this genome's gene assignments is listed here.
Class: Genetic Information Processing > Translation

Genes:
- rnc (KIM372_14190): ribonuclease 3 [K03685; EC 3.1.26.3]
- KIM372_05470: oligoribonuclease [K13288; EC 3.1.-.-]
